Organism: Kocuria soli. Proteins placed by automatic annotation (unreviewed entries).

Other members. Genes: EDL96_06760 (A0A3N3ZQ17)

Pathway: protein glycosylation (protein modification) in Kocuria soli.
